Organism: Leadbettera azotonutricia ZAS-9, genome GCF_000214355.1 (Spirochaetota); 4 of 5 orthologous groups of one pathway present.

- DeoD, Purine-nucleoside phosphorylase (COG0813; EC 2.4.2.1): TREAZ_RS11380 (WP_015712011.1, 248 aa), TREAZ_RS14325 (WP_015712607.1, 234 aa)
  (1) a purine D-ribonucleoside + phosphate = a purine nucleobase + alpha-D-ribose 1-phosphate. (2) a purine 2'-deoxy-D-ribonucleoside + phosphate = a purine nucleobase + 2-deoxy-alpha-D-ribose 1-phosphate
- XapA, Purine nucleoside phosphorylase (COG0005; EC 2.4.2.1): TREAZ_RS05190 (WP_015710763.1, 248 aa)
  (1) a purine D-ribonucleoside + phosphate = a purine nucleobase + alpha-D-ribose 1-phosphate. (2) a purine 2'-deoxy-D-ribonucleoside + phosphate = a purine nucleobase + 2-deoxy-alpha-D-ribose 1-phosphate
- Apt, Adenine/guanine phosphoribosyltransferases (COG0503; EC 2.4.2.7): TREAZ_RS11865 (WP_015712107.1, 176 aa)
  AMP + diphosphate = 5-phospho-alpha-D-ribose 1-diphosphate + adenine
- Hpt1, Hypoxanthine phosphoribosyltransferase (COG2236; EC  2.4.2.8;EC 2.4.2.22): TREAZ_RS09765 (WP_015711682.1, 209 aa)
  IMP + diphosphate = hypoxanthine + 5-phospho-alpha-D-ribose 1-diphosphate; XMP + diphosphate = xanthine + 5-phospho-alpha-D-ribose 1-diphosphate
Not found in this genome: HptA (COG0634)

Pathway or system: Purine salvage.
